Carbohydrate metabolism > fermentation > lactic acid fermentation
Oryza brachyantha, MapMan bin assignment (PLAZA 5.0)

Identifier: 3.11.2
Parent bin: Carbohydrate metabolism > fermentation
Child terms with annotated genes: Carbohydrate metabolism > fermentation > lactic acid fermentation > L-lactate dehydrogenase (2)

Carbohydrate metabolism > fermentation > lactic acid fermentation > L-lactate dehydrogenase (2):
LOC102720434, LOC102701608
